NADPH repair (eukaryotes)

Organism: Medicago truncatula
Source: MtruncatulaCyc table of 20230103 (computationally predicted pathway/genome database)

Identifier: PWY-8137
Pathway class: Generation of Precursor Metabolites and Energy
Expected taxonomic range: Eukaryota
References: PMID 21994945

Summary (from the reference record of this pathway):
NADPHX is a hydrated form of NADPH, where the hydroxyl group is attached at position 6 of the nicotinamide moiety. NAD(P)H spontaneously hydrates to both the (6S)- and (6R)- isomers. NADHX and NADPHX are inhibitors of several dehydrogenases [PMID 9851831] and it is thus important to eliminate them. This is achieved in eukaryotes by the combined action of two enzymes: EC 4.2.1.93, converts (S)-NADPHX back to NADPH at the expense of ATP. Since both (S)-NADPHX and (R)-NADPHX are formed, but the dehydratase can only dehydrate the S-form, a second enzyme, EC 5.1.99.6, epimerizes the R form to a 60:40 ratio of S/R forms [PMID 21994945]. In prokaryotes the two activities are catalyzed by a single bifunctional enzyme. The dehydratase activity of the prokaryotic enzyme is ADP-dependent, unlike the ATP-dependent eukaryotic enzyme [PMID 21994945] (see NADPH repair (prokaryotes)).

Steps:
1. NADPH + H2O => (S)-NADPHX (RXN-20457; spontaneous)
   follows step 2
2. ATP + (S)-NADPHX => NADPH + ADP + phosphate + H+ (EC 4.2.1.93; RXN-13139)
   enzyme: ATP-dependent NADPH-hydrate dehydratase, encoded by MtrunA17_Chr2g0287881
   follows step 4
3. NADPH + H2O => (R)-NADPHX (RXN-20456; spontaneous)
4. (R)-NADPHX => (S)-NADPHX (EC 5.1.99.6; RXN-13142)
   enzyme: NADPHX epimerase, encoded by MtrunA17_Chr3g0133251

Genes (2): MtrunA17_Chr2g0287881, MtrunA17_Chr3g0133251
